Organism: Pseudomonas cerasi. Proteins placed by automatic annotation (unreviewed entries).

Sub-pathway: CO(2) and NH(3) from urea (urease route)
Step 1 of 1: urease (EC 3.5.1.5). Genes: ureAB (PL963_03124, A0A193SQY8), ureC1 (PL963_03125, A0A193SR44), ureA (PL963_04526, A0A193SUZ4), ureC (PL963_04530, A0A193SVR3), ureB (PL963_04529, A0A193SXD3)
  urea + 2 H2O + H(+) = hydrogencarbonate + 2 NH4(+) [RHEA:20557]

Pathway: urea degradation (nitrogen metabolism) in Pseudomonas cerasi.
